9691 (GEMsforTrophicLevels): Cholesterol biosynthesis 3 (Kandustch-Russell pathway)
Organism: Panthera pardus
16 reactions and 9 genes.

1. HMR_1535, EC 1.3.1.72
   H+ + lanosterol + NADPH → 24,25-dihydrolanosterol + NADP+  (cytosol)
   Genes: DHCR24

2. Sterol 14Alpha-Demethylase (HMR_1536), EC 1.14.13.70
   24,25-dihydrolanosterol + H+ + NADPH + O2 → 4,4-dimethyl-14alpha-hydroxymethyl-5alpha-cholesta-8-en-3beta-ol + H2O + NADP+  (cytosol)
   Genes: CYP51A1

3. Sterol 14Alpha-Demethylase (HMR_1538), EC 1.14.13.70
   4,4-dimethyl-14alpha-hydroxymethyl-5alpha-cholesta-8-en-3beta-ol + H+ + NADPH + O2 → 4,4-dimethyl-14alpha-formyl-5alpha-cholesta-8-en-3beta-ol + 2 H2O + NADP+  (cytosol)
   Genes: CYP51A1

4. Sterol 14Alpha-Demethylase (HMR_1539), EC 1.14.13.70
   4,4-dimethyl-14alpha-formyl-5alpha-cholesta-8-en-3beta-ol + NADPH + O2 → 4,4-dimethyl-5alpha-cholesta-8,14-dien-3-beta-ol + formate + H2O + NADP+  (cytosol)
   Genes: CYP51A1

5. Delta14-Sterol Reductase (HMR_1540), EC 1.3.1.70
   4,4-dimethyl-5alpha-cholesta-8,14-dien-3-beta-ol + H+ + NADPH → 4,4-dimethyl-5alpha-cholesta-8-en-3-beta-ol + NADP+  (cytosol)
   Genes: LBR
   Evidence: PMID 11111101

6. Methylsterol Monooxygenase (HMR_1543), EC 1.14.13.72
   4,4-dimethyl-5alpha-cholesta-8-en-3-beta-ol + H+ + NADPH + O2 → 4alpha-hydroxymethyl-4beta-methyl-5alpha-cholesta-8-en-3beta-ol + H2O + NADP+  (cytosol)
   Genes: FAXDC2 or MSMO1

7. Methylsterol Monooxygenase (HMR_1544), EC 1.14.13.72
   4alpha-hydroxymethyl-4beta-methyl-5alpha-cholesta-8-en-3beta-ol + H+ + NADPH + O2 → 4alpha-formyl-4beta-methyl-5alpha-cholesta-8-en-3beta-ol + 2 H2O + NADP+  (cytosol)
   Genes: FAXDC2 or MSMO1

8. Methylsterol Monooxygenase (HMR_1545), EC 1.14.13.72
   4alpha-formyl-4beta-methyl-5alpha-cholesta-8-en-3beta-ol + H+ + NADPH + O2 → 4alpha-carboxy-4beta-methyl-5alpha-cholesta-8-en-3beta-ol + H2O + NADP+  (cytosol)
   Genes: FAXDC2 or MSMO1

9. 3Beta-Hydroxysteroid-4Alpha-Carboxylate 3-Dehydrogenase (Decarboxylating) (HMR_1546), EC 1.1.1.170
   4alpha-carboxy-4beta-methyl-5alpha-cholesta-8-en-3beta-ol + NADP+ → 4alpha-methyl-5alpha-cholesta-8-en-3-one + CO2 + H+ + NADPH  (cytosol)
   Genes: ENSPPRG00000003407 or NSDHL

10. 3Beta-Hydroxysteroid 3-Dehydrogenase (HMR_1547), EC 1.1.1.270
   4alpha-methyl-5alpha-cholesta-8-en-3-one + H+ + NADPH → 4alpha-methyl-cholesta-8-enol + NADP+  (cytosol)
   Genes: HSD17B7

11. Methylsterol Monooxygenase (HMR_1548), EC 1.14.13.72
   4alpha-methyl-cholesta-8-enol + H+ + NADPH + O2 → 4alpha-hydroxymethyl-5alpha-cholesta-8-en-3beta-ol + H2O + NADP+  (cytosol)
   Genes: FAXDC2 or MSMO1

12. Methylsterol Monooxygenase (HMR_1549), EC 1.14.13.72
   4alpha-hydroxymethyl-5alpha-cholesta-8-en-3beta-ol + H+ + NADPH + O2 → 4alpha-formyl-5alpha-cholesta-8-en-3beta-ol + 2 H2O + NADP+  (cytosol)
   Genes: FAXDC2 or MSMO1

13. Methylsterol Monooxygenase (HMR_1550), EC 1.14.13.72
   4alpha-formyl-5alpha-cholesta-8-en-3beta-ol + H+ + NADPH + O2 → 4alpha-carboxy-5alpha-cholesta-8-en-3beta-ol + H2O + NADP+  (cytosol)
   Genes: FAXDC2 or MSMO1

14. 3Beta-Hydroxysteroid-4Alpha-Carboxylate 3-Dehydrogenase (Decarboxylating) (HMR_1551), EC 1.1.1.170
   4alpha-carboxy-5alpha-cholesta-8-en-3beta-ol + NADP+ → 5alpha-cholesta-8-en-3-one + CO2 + H+ + NADPH  (cytosol)
   Genes: ENSPPRG00000003407 or NSDHL

15. 3Beta-Hydroxysteroid 3-Dehydrogenase (HMR_1552), EC 1.1.1.270
   5alpha-cholesta-8-en-3-one + H+ + NADPH → cholestenol + NADP+  (cytosol)
   Genes: HSD17B7

16. HMR_1553, EC 5.3.3.5
   cholestenol → lathosterol  (cytosol)
   Genes: EBP
   Evidence: PMID 11111101, 12133002, 4475632, 5810070

Genes: DHCR24, CYP51A1, LBR, FAXDC2, MSMO1, ENSPPRG00000003407, NSDHL, HSD17B7, EBP